EMBL GEMs Massiliomicrobiota timonensis SN16: Purine and Pyrimidine Biosynthesis
Organism: Massiliomicrobiota timonensis SN16
20 reactions and 21 genes.
The model file names no subsystems; reactions are grouped by the subsystem or pathway that their identifiers have in BiGG, VMH, KEGG or MetaCyc, so a group may be only a fragment of its pathway.

1. Adenylosuccinate synthase, EC 6.3.4.4
   L-Aspartate + GTP + IMP => N6-(1,2-Dicarboxyethyl)-AMP + GDP + 2 H+ + Phosphate  (cytosol)

2. Adenylsuccinate lyase, EC 4.3.2.2
   N6-(1,2-Dicarboxyethyl)-AMP <=> AMP + Fumarate  (cytosol)
   Genes: WP_072471976.1

3. Adenylosuccinate lyase, EC 4.3.2.2
   (S)-2-[5-Amino-1-(5-phospho-D-ribosyl)imidazole-4-carboxamido]succinate <=> 5-Amino-1-(5-Phospho-D-ribosyl)imidazole-4-carboxamide + Fumarate  (cytosol)
   Genes: WP_072471976.1

4. Phosphoribosylaminoimidazolecarboxamide formyltransferase, EC 2.1.2.3
   10-Formyltetrahydrofolate + 5-Amino-1-(5-Phospho-D-ribosyl)imidazole-4-carboxamide <=> 5-Formamido-1-(5-phospho-D-ribosyl)imidazole-4-carboxamide + 5,6,7,8-Tetrahydrofolate  (cytosol)
   Genes: WP_072471977.1

5. IMP cyclohydrolase, EC 3.5.4.10
   H2O + IMP <=> 5-Formamido-1-(5-phospho-D-ribosyl)imidazole-4-carboxamide  (cytosol)
   Genes: WP_072471977.1

6. Phosphoribosylglycinamide formyltransferase, EC 2.1.2.2
   10-Formyltetrahydrofolate + N1-(5-Phospho-D-ribosyl)glycinamide <=> N2-Formyl-N1-(5-phospho-D-ribosyl)glycinamide + H+ + 5,6,7,8-Tetrahydrofolate  (cytosol)
   Genes: WP_072471267.1 or WP_072471974.1

7. Phosphoribosylformylglycinamidine synthase, EC 6.3.5.3
   ATP + N2-Formyl-N1-(5-phospho-D-ribosyl)glycinamide + L-Glutamine + H2O => ADP + 2-(Formamido)-N1-(5-phospho-D-ribosyl)acetamidine + L-Glutamate + H+ + Phosphate  (cytosol)
   Genes: WP_072471979.1

8. Phosphoribosylaminoimidazole synthase, EC 6.3.3.1
   ATP + 2-(Formamido)-N1-(5-phospho-D-ribosyl)acetamidine => ADP + 5-amino-1-(5-phospho-D-ribosyl)imidazole + 2 H+ + Phosphate  (cytosol)
   Genes: WP_072471973.1

9. Aspartate carbamoyltransferase, EC 2.1.3.2
   L-Aspartate + Carbamoyl phosphate => N-Carbamoyl-L-aspartate + H+ + Phosphate  (cytosol)
   Genes: WP_072471197.1 and WP_072471198.1

10. Dihydroorotase, EC 3.5.2.3
   (S)-Dihydroorotate + H2O <=> N-Carbamoyl-L-aspartate + H+  (cytosol)
   Genes: WP_072471193.1 or WP_072471794.1

11. CTP synthase (glutamine), EC 6.3.4.2
   ATP + L-Glutamine + H2O + UTP => ADP + CTP + L-Glutamate + 2 H+ + Phosphate  (cytosol)
   Genes: WP_072471409.1

12. Dihydoorotic acid dehydrogenase  irreversible, EC 1.3.99.11
   (S)-Dihydroorotate + O2 => Hydrogen peroxide + Orotate  (cytosol)
   Genes: WP_072471194.1 and WP_072471195.1

13. Orotate phosphoribosyltransferase, EC 2.4.2.10
   Orotidine 5'-phosphate + Diphosphate <=> Orotate + 5-Phospho-alpha-D-ribose 1-diphosphate  (cytosol)
   Genes: WP_072472210.1

14. Glutamine phosphoribosyldiphosphate amidotransferase, EC 2.4.2.14
   L-Glutamine + H2O + 5-Phospho-alpha-D-ribose 1-diphosphate => L-Glutamate + Diphosphate + 5-Phospho-beta-D-ribosylamine  (cytosol)
   Genes: WP_072471972.1

15. Phosphoribosylglycinamide synthase, EC 6.3.4.13
   ATP + Glycine + 5-Phospho-beta-D-ribosylamine <=> ADP + N1-(5-Phospho-D-ribosyl)glycinamide + H+ + Phosphate  (cytosol)
   Genes: WP_072471978.1

16. IMP dehydrogenase, EC 1.1.1.205
   H2O + IMP + NAD+ => H+ + NADH + Xanthosine 5'-phosphate  (cytosol)
   Genes: WP_072471319.1

17. GMP synthase, EC 6.3.5.2
   ATP + L-Glutamine + H2O + Xanthosine 5'-phosphate => AMP + L-Glutamate + GMP + 2 H+ + Diphosphate  (cytosol)
   Genes: WP_072471844.1

18. Guanylate kinase  GMPdATP, EC 2.7.4.8
   DATP + GMP <=> DADP + GDP  (cytosol)
   Genes: WP_072471574.1

19. Orotidine-5'-phosphate decarboxylase, EC 4.1.1.23
   H+ + Orotidine 5'-phosphate => CO2 + UMP  (cytosol)
   Genes: WP_072471196.1

20. Phosphoribosylaminoimidazolesuccinocarboxamide synthase, EC 6.3.2.6
   5-amino-1-(5-phospho-D-ribosyl)imidazole-4-carboxylate + L-Aspartate + ATP => (S)-2-[5-Amino-1-(5-phospho-D-ribosyl)imidazole-4-carboxamido]succinate + ADP + H+ + Phosphate  (cytosol)
   Genes: WP_072471971.1